Protein glycosylation in Cepphus grylle

Class: Protein modification. Proteins placed by automatic annotation (unreviewed entries).

Member: alpha-1,3-mannosyl-glycoprotein 2-beta-N-acetylglucosaminyltransferase (EC 2.4.1.101). Genes: Mgat1 (CEPGRY_R15305, A0A7L3SC79)
  N(4)-(alpha-D-Man-(1->3)-[alpha-D-Man-(1->3)-[alpha-D-Man-(1->6)]-alpha-D-Man-(1->6)]-beta-D-Man-(1->4)-beta-D-GlcNAc-(1->4)-beta-D-GlcNAc)-L-asparaginyl-[protein] (N-glucan mannose isomer 5A1,2) + UDP-N-acetyl-alpha-D-glucosamine = N(4)-{beta-D-GlcNAc-(1->2)-alpha-D-Man-(1->3)-[alpha-D-Man-(1->3)-[alpha-D-Man-(1->6)]-alpha-D-Man-(1->6)]-beta-D-Man-(1->4)-beta-D-GlcNAc-(1->4)-beta-D-GlcNAc}-L-asparaginyl-[protein] + UDP + H(+) [RHEA:11456]
Member: D-ribitol-5-phosphate cytidylyltransferase (EC 2.7.7.40). Genes: Ispd (CEPGRY_R11404, A0A7L3RRL2)
  D-ribitol 5-phosphate + CTP + H(+) = CDP-L-ribitol + diphosphate [RHEA:12456]
  D-ribulose 5-phosphate + CTP + H(+) = CDP-D-ribulose + diphosphate [RHEA:53612]
  D-ribose 5-phosphate + CTP + H(+) = CDP-D-ribose + diphosphate [RHEA:53872]
Member: alpha-1,6-mannosyl-glycoprotein 2-beta-N-acetylglucosaminyltransferase (EC 2.4.1.143). Genes: Mgat2 (CEPGRY_R15247, A0A7L3RJX9)
  an N(4)-{beta-D-GlcNAc-(1->2)-alpha-D-Man-(1->3)-[alpha-D-Man-(1->6)]-beta-D-Man-(1->4)-beta-D-GlcNAc-(1->4)-beta-D-GlcNAc}-L-asparaginyl-[protein] + UDP-N-acetyl-alpha-D-glucosamine = N(4)-{beta-D-GlcNAc-(1->2)-alpha-D-Man-(1->3)-[beta-D-GlcNAc-(1->2)-alpha-D-Man-(1->6)]-beta-D-Man-(1->4)-beta-D-GlcNAc-(1->4)-beta-D-GlcNAc}-L-asparaginyl-[protein] + UDP + H(+) [RHEA:12941]
Member: glycoprotein 6-alpha-L-fucosyltransferase (EC 2.4.1.68). Genes: Fut8 (CEPGRY_R09240, A0A7L3RLW6)
  N(4)-{beta-D-GlcNAc-(1->2)-alpha-D-Man-(1->3)-[beta-D-GlcNAc-(1->2)-alpha-D-Man-(1->6)]-beta-D-Man-(1->4)-beta-D-GlcNAc-(1->4)-beta-D-GlcNAc}-L-asparaginyl-[protein] + GDP-beta-L-fucose = an N(4)-{beta-D-GlcNAc-(1->2)-alpha-D-Man-(1->3)-[beta-D-GlcNAc-(1->2)-alpha-D-Man-(1->6)]-beta-D-Man-(1->4)-beta-D-GlcNAc-(1->4)-[alpha-L-Fuc-(1->6)]-beta-D-GlcNAc}-L-asparaginyl-[protein] + GDP + H(+) [RHEA:12985]
Member: UDP-N-acetylglucosamine--dolichyl-phosphate N-acetylglucosaminephosphotransferase (EC 2.7.8.15). Genes: Dpagt1 (CEPGRY_R14848, A0A7L3RHP9)
  a di-trans,poly-cis-dolichyl phosphate + UDP-N-acetyl-alpha-D-glucosamine = an N-acetyl-alpha-D-glucosaminyl-diphospho-di-trans,poly-cis-dolichol + UMP [RHEA:13289]
Member: dolichyldiphosphatase (EC 3.6.1.43). Genes: Dolpp1 (CEPGRY_R09802, A0A7L3R8S9)
  a di-trans,poly-cis-dolichyl diphosphate + H2O = a di-trans,poly-cis-dolichyl phosphate + phosphate + H(+) [RHEA:14385]
Member: xylosylprotein 4-beta-galactosyltransferase (EC 2.4.1.133). Genes: B4galt7 (CEPGRY_R03459, A0A7L3R9P1)
  3-O-(beta-D-xylosyl)-L-seryl-[protein] + UDP-alpha-D-galactose = 3-O-(beta-D-galactosyl-(1->4)-beta-D-xylosyl)-L-seryl-[protein] + UDP + H(+) [RHEA:15297]
Member: N-acetylgalactosaminide beta-1,3-galactosyltransferase (EC 2.4.1.122). Genes: C1galt1 (CEPGRY_R13048, A0A7L3R892)
  an N-acetyl-alpha-D-galactosaminyl derivative + UDP-alpha-D-galactose = a beta-D-galactosyl-(1->3)-N-acetyl-alpha-D-galactosaminyl derivative + UDP + H(+) [RHEA:15621]
Member: alpha-1,6-mannosyl-glycoprotein 6-beta-N-acetylglucosaminyltransferase (EC 2.4.1.155). Genes: Mgat5 (CEPGRY_R04737, A0A7L3RMP2), Mgat5b (CEPGRY_R05069, A0A7L3RYU5)
  N(4)-{beta-D-GlcNAc-(1->2)-[beta-D-GlcNAc-(1->4)]-alpha-D-Man-(1->3)-[beta-D-GlcNAc-(1->2)-alpha-D-Man-(1->6)]-beta-D-Man-(1->4)-beta-D-GlcNAc-(1->4)-beta-D-GlcNAc}-L-asparaginyl-[protein] + UDP-N-acetyl-alpha-D-glucosamine = N(4)-{beta-D-GlcNAc-(1->2)-[beta-D-GlcNAc-(1->4)]-alpha-D-Man-(1->3)-[beta-D-GlcNAc-(1->2)-[beta-D-GlcNAc-(1->6)]-alpha-D-Man-(1->6)]-beta-D-Man-(1->4)-beta-D-GlcNAc-(1->4)-beta-D-GlcNAc}-L-asparaginyl-[protein] + UDP + H(+) [RHEA:16921]
Member: dolichyl-phosphate-mannose--protein mannosyltransferase (EC 2.4.1.109). Genes: Pomt1 (CEPGRY_R06764, A0A7L3RC33)
  a di-trans,poly-cis-dolichyl beta-D-mannosyl phosphate + L-seryl-[protein] = 3-O-(alpha-D-mannosyl)-L-seryl-[protein] + a di-trans,poly-cis-dolichyl phosphate + H(+) [RHEA:17377]
  a di-trans,poly-cis-dolichyl beta-D-mannosyl phosphate + L-threonyl-[protein] = 3-O-(alpha-D-mannosyl)-L-threonyl-[protein] + a di-trans,poly-cis-dolichyl phosphate + H(+) [RHEA:53396]
Member: N-acetyllactosamine synthase (EC 2.4.1.90). Genes: B4galt2 (CEPGRY_R03320, A0A7L3RD23), B4galt1 (CEPGRY_R04451, A0A7L3RLQ3), B4galt4 (CEPGRY_R04845, A0A7L3RTQ6)
  N-acetyl-D-glucosamine + UDP-alpha-D-galactose = beta-D-galactosyl-(1->4)-N-acetyl-D-glucosamine + UDP + H(+) [RHEA:17745]
Member: N-acetyllactosamine synthase (EC 2.4.1.90); neolactotriaosylceramide beta-1,4-galactosyltransferase (EC 2.4.1.275); beta-N-acetylglucosaminylglycopeptide beta-1,4-galactosyltransferase (EC 2.4.1.38). Genes: B4galt3_2 (CEPGRY_R09153, A0A7L3S9Y0)
  N-acetyl-D-glucosamine + UDP-alpha-D-galactose = beta-D-galactosyl-(1->4)-N-acetyl-D-glucosamine + UDP + H(+) [RHEA:17745]
  a beta-D-GlcNAc-(1->3)-beta-D-Gal-(1->4)-beta-D-Glc-(1<->1)-Cer(d18:1(4E)) + UDP-alpha-D-galactose = a neolactoside nLc4Cer(d18:1(4E)) + UDP + H(+) [RHEA:31499]
  an N-acetyl-beta-D-glucosaminyl derivative + UDP-alpha-D-galactose = a beta-D-galactosyl-(1->4)-N-acetyl-beta-D-glucosaminyl derivative + UDP + H(+) [RHEA:22932]
  a neolactoside IV(3)-beta-GlcNAc-nLc4Cer + UDP-alpha-D-galactose = a neolactoside nLc6Cer + UDP + H(+) [RHEA:62548]
  a beta-D-glucosylceramide + UDP-alpha-D-galactose = a beta-D-galactosyl-(1->4)-beta-D-glucosyl-(1<->1)-ceramide + UDP + H(+) [RHEA:62552]
Member: dolichyl-phosphate beta-D-mannosyltransferase (EC 2.4.1.83). Genes: Dpm1 (CEPGRY_R02748, A0A7L3S3F7)
  a di-trans,poly-cis-dolichyl phosphate + GDP-alpha-D-mannose = a di-trans,poly-cis-dolichyl beta-D-mannosyl phosphate + GDP [RHEA:21184]
Member: dolichyl-diphosphooligosaccharide--protein glycotransferase (EC 2.4.99.18). Genes: Stt3a (CEPGRY_R04066, A0A7L3S0C6), Stt3b (CEPGRY_R14482, A0A7L3S6D7)
  a di-trans,poly-cis-dolichyl diphosphooligosaccharide + L-asparaginyl-[protein] = N(4)-(oligosaccharide-(1->4)-N-acetyl-beta-D-glucosaminyl-(1->4)-N-acetyl-beta-D-glucosaminyl)-L-asparaginyl-[protein] + a di-trans,poly-cis-dolichyl diphosphate + H(+) [RHEA:22980]
Member: galactosylgalactosylxylosylprotein 3-beta-glucuronosyltransferase (EC 2.4.1.135). Genes: B3gat2 (CEPGRY_R07653, A0A7L3RMN9), B3gat1_0 (CEPGRY_R05975, A0A7L3RTU2), B3gat1_1 (CEPGRY_R04043, A0A7L3RXR5)
  3-O-(beta-D-galactosyl-(1->3)-beta-D-galactosyl-(1->4)-beta-D-xylosyl)-L-seryl-[protein] + UDP-alpha-D-glucuronate = 3-O-(beta-D-GlcA-(1->3)-beta-D-Gal-(1->3)-beta-D-Gal-(1->4)-beta-D-Xyl)-L-seryl-[protein] + UDP + H(+) [RHEA:24168]
Member: GDP-Man:Man1GlcNAc2-PP-dolichol alpha-1,3-mannosyltransferase (EC 2.4.1.132); GDP-Man:Man2GlcNAc2-PP-dolichol alpha-1,6-mannosyltransferase (EC 2.4.1.257). Genes: Alg2 (CEPGRY_R03600, A0A7L3RFH7)
  a beta-D-Man-(1->4)-beta-D-GlcNAc-(1->4)-alpha-D-GlcNAc-diphospho-di-trans,poly-cis-dolichol + GDP-alpha-D-mannose = an alpha-D-Man-(1->3)-beta-D-Man-(1->4)-beta-D-GlcNAc-(1->4)-alpha-D-GlcNAc-diphospho-di-trans,poly-cis-dolichol + GDP + H(+) [RHEA:29515]
  an alpha-D-Man-(1->3)-beta-D-Man-(1->4)-beta-D-GlcNAc-(1->4)-alpha-D-GlcNAc-diphospho-di-trans,poly-cis-dolichol + GDP-alpha-D-mannose = an alpha-D-Man-(1->3)-[alpha-D-Man-(1->6)]-beta-D-Man-(1->4)-beta-D-GlcNAc-(1->4)-alpha-D-GlcNAc-diphospho-di-trans,poly-cis-dolichol + GDP + H(+) [RHEA:29519]
  a beta-D-Man-(1->4)-beta-D-GlcNAc-(1->4)-alpha-D-GlcNAc-diphospho-di-trans,poly-cis-dolichol + GDP-alpha-D-mannose = an alpha-D-Man-(1->6)-beta-D-Man-(1->4)-beta-D-GlcNAc-(1->4)-alpha-D-GlcNAc-diphospho-di-trans,poly-cis-dolichol + GDP + H(+) [RHEA:79023]
  an alpha-D-Man-(1->6)-beta-D-Man-(1->4)-beta-D-GlcNAc-(1->4)-alpha-D-GlcNAc-diphospho-di-trans,poly-cis-dolichol + GDP-alpha-D-mannose = an alpha-D-Man-(1->3)-[alpha-D-Man-(1->6)]-beta-D-Man-(1->4)-beta-D-GlcNAc-(1->4)-alpha-D-GlcNAc-diphospho-di-trans,poly-cis-dolichol + GDP + H(+) [RHEA:79027]
Member: GDP-Man:Man3GlcNAc2-PP-dolichol alpha-1,2-mannosyltransferase (EC 2.4.1.131). Genes: Alg11 (CEPGRY_R13228, A0A7L3RAD6)
  an alpha-D-Man-(1->3)-[alpha-D-Man-(1->6)]-beta-D-Man-(1->4)-beta-D-GlcNAc-(1->4)-alpha-D-GlcNAc-diphospho-di-trans,poly-cis-dolichol + 2 GDP-alpha-D-mannose = an alpha-D-Man-(1->2)-alpha-D-Man-(1->2)-alpha-D-Man-(1->3)-[alpha-D-Man-(1->6)]-beta-D-Man-(1->4)-beta-D-GlcNAc-(1->4)-alpha-D-GlcNAc-diphospho-di-trans,poly-cis-dolichol + 2 GDP + 2 H(+) [RHEA:29523]
Member: dolichyl-P-Man:Man5GlcNAc2-PP-dolichol alpha-1,3-mannosyltransferase (EC 2.4.1.258). Genes: Alg3 (CEPGRY_R05401, A0A7L3RYY1)
  an alpha-D-Man-(1->2)-alpha-D-Man-(1->2)-alpha-D-Man-(1->3)-[alpha-D-Man-(1->6)]-beta-D-Man-(1->4)-beta-D-GlcNAc-(1->4)-alpha-D-GlcNAc-diphospho-di-trans,poly-cis-dolichol + a di-trans,poly-cis-dolichyl beta-D-mannosyl phosphate = an alpha-D-Man-(1->2)-alpha-D-Man-(1->2)-alpha-D-Man-(1->3)-[alpha-D-Man-(1->3)-alpha-D-Man-(1->6)]-beta-D-Man-(1->4)-beta-D-GlcNAc-(1->4)-alpha-D-GlcNAc-diphospho-di-trans,poly-cis-dolichol + a di-trans,poly-cis-dolichyl phosphate + H(+) [RHEA:29527]
Member: dolichyl-P-Man:Man7GlcNAc2-PP-dolichol alpha-1,6-mannosyltransferase (EC 2.4.1.260). Genes: Alg12 (CEPGRY_R12097, A0A7L3RBT5)
  an alpha-D-Man-(1->2)-alpha-D-Man-(1->2)-alpha-D-Man-(1->3)-[alpha-D-Man-(1->2)-alpha-D-Man-(1->3)-alpha-D-Man-(1->6)]-beta-D-Man-(1->4)-beta-D-GlcNAc-(1->4)-alpha-D-GlcNAc-diphospho-di-trans,poly-cis-dolichol + a di-trans,poly-cis-dolichyl beta-D-mannosyl phosphate = an alpha-D-Man-(1->2)-alpha-D-Man-(1->2)-alpha-D-Man-(1->3)-[alpha-D-Man-(1->2)-alpha-D-Man-(1->3)-[alpha-D-Man-(1->6)]-alpha-D-Man-(1->6)]-beta-D-Man-(1->4)-beta-D-GlcNAc-(1->4)-alpha-D-GlcNAc-diphospho-di-trans,poly-cis-dolichol + a di-trans,poly-cis-dolichyl phosphate + H(+) [RHEA:29535]
Member: dolichyl-P-Glc:Man9GlcNAc2-PP-dolichol alpha-1,3-glucosyltransferase (EC 2.4.1.267). Genes: Alg6 (CEPGRY_R13282, A0A7L3S022)
  an alpha-D-Man-(1->2)-alpha-D-Man-(1->2)-alpha-D-Man-(1->3)-[alpha-D-Man-(1->2)-alpha-D-Man-(1->3)-[alpha-D-Man-(1->2)-alpha-D-Man-(1->6)]-alpha-D-Man-(1->6)]-beta-D-Man-(1->4)-beta-D-GlcNAc-(1->4)-alpha-D-GlcNAc-diphospho-di-trans,poly-cis-dolichol + a di-trans,poly-cis-dolichyl beta-D-glucosyl phosphate = an alpha-D-Glc-(1->3)-alpha-D-Man-(1->2)-alpha-D-Man-(1->2)-alpha-D-Man-(1->3)-[alpha-D-Man-(1->2)-alpha-D-Man-(1->3)-[alpha-D-Man-(1->2)-alpha-D-Man-(1->6)]-alpha-D-Man-(1->6)]-beta-D-Man-(1->4)-beta-D-GlcNAc-(1->4)-alpha-D-GlcNAc-diphospho-di-trans,poly-cis-dolichol + a di-trans,poly-cis-dolichyl phosphate + H(+) [RHEA:30635]
Member: glucosylceramide beta-1,4-galactosyltransferase (EC 2.4.1.274). Genes: B4galt6 (CEPGRY_R11044, A0A7L3R5D4), B4galt5 (CEPGRY_R02747, A0A7L3S0T1)
  a beta-D-glucosyl-(1<->1')-N-acylsphing-4-enine + UDP-alpha-D-galactose = a beta-D-Gal-(1->4)-beta-D-Glc-(1<->1)-Cer(d18:1(4E)) + UDP + H(+) [RHEA:31495]
Member: protein O-mannose beta-1,4-N-acetylglucosaminyltransferase (EC 2.4.1.312). Genes: Pomgnt2 (CEPGRY_R14448, A0A7L3S4T8)
  3-O-(alpha-D-mannosyl)-L-threonyl-[protein] + UDP-N-acetyl-alpha-D-glucosamine = 3-O-(N-acetyl-beta-D-glucosaminyl-(1->4)-alpha-D-mannosyl)-L-threonyl-[protein] + UDP + H(+) [RHEA:37663]
Member. Genes: B4gat1 (CEPGRY_R03136, A0A7L3SD84)
  3-O-[beta-D-Xyl-(1->4)-Rib-ol-P-Rib-ol-P-3-beta-D-GalNAc-(1->3)-beta-D-GlcNAc-(1->4)-(O-6-P-alpha-D-Man)]-Thr-[protein] + UDP-alpha-D-glucuronate = 3-O-[beta-D-GlcA-(1->3)-beta-D-Xyl-(1->4)-Rib-ol-P-Rib-ol-P-3-beta-D-GalNAc-(1->3)-beta-D-GlcNAc-(1->4)-(O-6-P-alpha-D-Man)]-Thr-[protein] + UDP + H(+) [RHEA:46860]
Member: polypeptide N-acetylgalactosaminyltransferase (EC 2.4.1.41). Genes: Galnt10 (CEPGRY_R03410, A0A7L3R6J9), Galnt7 (CEPGRY_R01133, A0A7L3R9E8), Galnt11 (CEPGRY_R00044, A0A7L3RBE1), Galnt14 (CEPGRY_R07230, A0A7L3RBL3), Galntl6 (CEPGRY_R01120, A0A7L3RFN2), Galnt2 (CEPGRY_R07689, A0A7L3RI60), Galnt16 (CEPGRY_R09275, A0A7L3RNN4), Galnt3 (CEPGRY_R04726, A0A7L3RPG0), Galnt6 (CEPGRY_R10146, A0A7L3SC18)
  L-threonyl-[protein] + UDP-N-acetyl-alpha-D-galactosamine = a 3-O-[N-acetyl-alpha-D-galactosaminyl]-L-threonyl-[protein] + UDP + H(+) [RHEA:52424]
  L-seryl-[protein] + UDP-N-acetyl-alpha-D-galactosamine = a 3-O-[N-acetyl-alpha-D-galactosaminyl]-L-seryl-[protein] + UDP + H(+) [RHEA:23956]
Member: ditrans,polycis-polyprenyl diphosphate synthase [(2E,6E)-farnesyl diphosphate specific] (EC 2.5.1.87). Genes: Nus1 (CEPGRY_R13779, A0A7L3RJB8)
  n isopentenyl diphosphate + (2E,6E)-farnesyl diphosphate = a di-trans,poly-cis-polyprenyl diphosphate + n diphosphate [RHEA:53008]
Member. Genes: Pomgnt1 (CEPGRY_R01717, A0A7L3RFX7)
  3-O-(alpha-D-mannosyl)-L-threonyl-[protein] + UDP-N-acetyl-alpha-D-glucosamine = 3-O-(N-acetyl-beta-D-glucosaminyl-(1->2)-alpha-D-mannosyl)-L-threonyl-[protein] + UDP + H(+) [RHEA:54128]
Member. Genes: Fut7 (CEPGRY_R14962, A0A7L3S3V4)
  an N-acetyl-alpha-neuraminyl-(2->3)-beta-D-galactosyl-(1->4)-N-acetyl-beta-D-glucosaminyl derivative + GDP-beta-L-fucose = an alpha-Neu5Ac-(2->3)-beta-D-Gal-(1->4)-[alpha-L-Fuc-(1->3)]-beta-D-GlcNAc derivative + GDP + H(+) [RHEA:56076]
Member: 4-galactosyl-N-acetylglucosaminide 3-alpha-L-fucosyltransferase (EC 2.4.1.152); 3-galactosyl-N-acetylglucosaminide 4-alpha-L-fucosyltransferase (EC 2.4.1.65). Genes: Fut6 (CEPGRY_R15096, A0A7L3S932)
  an N-acetyl-alpha-neuraminyl-(2->3)-beta-D-galactosyl-(1->4)-N-acetyl-beta-D-glucosaminyl derivative + GDP-beta-L-fucose = an alpha-Neu5Ac-(2->3)-beta-D-Gal-(1->4)-[alpha-L-Fuc-(1->3)]-beta-D-GlcNAc derivative + GDP + H(+) [RHEA:56076]
  a beta-D-galactosyl-(1->4)-N-acetyl-beta-D-glucosaminyl derivative + GDP-beta-L-fucose = a beta-D-galactosyl-(1->4)-[alpha-L-fucosyl-(1->3)]-N-acetyl-beta-D-glucosaminyl derivative + GDP + H(+) [RHEA:14257]
  an alpha-Neu5Ac-(2->3)-beta-D-Gal-(1->4)-beta-D-GlcNAc-(1->3)-beta-D-Gal-(1->4)-[alpha-L-Fuc-(1->3)]-beta-D-GlcNAc derivative + GDP-beta-L-fucose = an alpha-Neu5Ac-(2->3)-beta-D-Gal-(1->4)-[alpha-L-Fuc-(1->3)]-beta-D-GlcNAc-(1->3)-beta-D-Gal-(1->4)-[alpha-L-Fuc-(1->3)]-beta-D-GlcNAc derivative + GDP + H(+) [RHEA:52864]
  beta-D-galactosyl-(1->4)-N-acetyl-D-glucosamine + GDP-beta-L-fucose = beta-D-galactosyl-(1->4)-[alpha-L-fucosyl-(1->3)]-N-acetyl-D-glucosamine + GDP + H(+) [RHEA:62824]
  a beta-D-galactosyl-(1->3)-N-acetyl-beta-D-glucosaminyl derivative + GDP-beta-L-fucose = a beta-D-galactosyl-(1->3)-[alpha-L-fucosyl-(1->4)]-N-acetyl-beta-D-glucosaminyl derivative + GDP + H(+) [RHEA:23628]
  an alpha-Neu5Ac-(2->3)-beta-D-Gal-(1->3)-D-GlcNAc derivative + GDP-beta-L-fucose = an alpha-Neu5Ac-(2->3)-beta-D-Gal-(1->3)-[alpha-L-Fuc-(1->4)]-beta-D-GlcNAc derivative + GDP + H(+) [RHEA:62904]
Member: 4-galactosyl-N-acetylglucosaminide 3-alpha-L-fucosyltransferase (EC 2.4.1.152). Genes: Fut9 (CEPGRY_R15307, A0A7L3RIC1)
  an N-acetyl-alpha-neuraminyl-(2->3)-beta-D-galactosyl-(1->4)-N-acetyl-beta-D-glucosaminyl derivative + GDP-beta-L-fucose = an alpha-Neu5Ac-(2->3)-beta-D-Gal-(1->4)-[alpha-L-Fuc-(1->3)]-beta-D-GlcNAc derivative + GDP + H(+) [RHEA:56076]
  a beta-D-galactosyl-(1->4)-N-acetyl-beta-D-glucosaminyl derivative + GDP-beta-L-fucose = a beta-D-galactosyl-(1->4)-[alpha-L-fucosyl-(1->3)]-N-acetyl-beta-D-glucosaminyl derivative + GDP + H(+) [RHEA:14257]
  an alpha-Neu5Ac-(2->3)-beta-D-Gal-(1->4)-beta-D-GlcNAc-(1->3)-beta-D-Gal-(1->4)-beta-D-GlcNAc derivative + GDP-beta-L-fucose = an alpha-Neu5Ac-(2->3)-beta-D-Gal-(1->4)-beta-D-GlcNAc-(1->3)-beta-D-Gal-(1->4)-[alpha-L-Fuc-(1->3)]-beta-D-GlcNAc derivative + GDP + H(+) [RHEA:68044]
  a neolactoside nLc4Cer + GDP-beta-L-fucose = a neolactoside III(3)-alpha-Fuc-nLc4Cer + GDP + H(+) [RHEA:48376]
  alpha-D-galactosyl-(1->3)-beta-D-galactosyl-(1->4)-N-acetyl-beta-D-glucosaminyl-(1->3)-beta-D-galactosyl-(1->4)-beta-D-glucosyl-(1<->1')-ceramide + GDP-beta-L-fucose = a neolactoside IV(3)-alpha-Gal,III(3)-alpha-Fuc-nLc4Cer + GDP + H(+) [RHEA:48380]
  alpha-N-glycoloylneuraminosyl-(2->3)-beta-D-galactosyl-(1->4)-N-acetyl-beta-D-glucosaminyl-(1->3)-beta-D-galactosyl-(1->4)-N-acetyl-beta-D-glucosaminyl-(1->3)-beta-D-galactosyl-(1->4)-beta-D-glucosyl-(1<->1')-ceramide + GDP-beta-L-fucose = alpha-N-glycoloylneuraminosyl-(2->3)-beta-D-galactosyl-(1->4)-N-acetyl-beta-D-glucosaminyl-(1->3)-beta-D-galactosyl-(1->4)-[alpha-L-fucosyl-(1->3)]-N-acetyl-beta-D-glucosaminyl-(1->3)-beta-D-galactosyl-(1->4)-beta-D-glucosyl-(1<->1')-ceramide + GDP + H(+) [RHEA:48388]
  beta-D-Gal-(1->4)-beta-D-GlcNAc-(1->3)-beta-D-Gal-(1->4)-D-Glc + GDP-beta-L-fucose = beta-D-Gal-(1->4)-[alpha-L-Fuc-(1->3)]-beta-D-GlcNAc-(1->3)-beta-D-Gal-(1->4)-D-Glc + GDP + H(+) [RHEA:77187]
  an alpha-L-Fuc-(1->2)-beta-D-Gal-(1->4)-beta-D-GlcNAc derivative + GDP-beta-L-fucose = an alpha-L-Fuc-(1->2)-beta-D-Gal-(1->4)-[alpha-L-Fuc-(1->3)]-beta-D-GlcNAc derivative + GDP + H(+) [RHEA:77191]
Member: 4-galactosyl-N-acetylglucosaminide 3-alpha-L-fucosyltransferase (EC 2.4.1.152). Genes: Fut4 (CEPGRY_R04279, A0A7L3RJH4)
  an N-acetyl-alpha-neuraminyl-(2->3)-beta-D-galactosyl-(1->4)-N-acetyl-beta-D-glucosaminyl derivative + GDP-beta-L-fucose = an alpha-Neu5Ac-(2->3)-beta-D-Gal-(1->4)-[alpha-L-Fuc-(1->3)]-beta-D-GlcNAc derivative + GDP + H(+) [RHEA:56076]
  a beta-D-galactosyl-(1->4)-N-acetyl-beta-D-glucosaminyl derivative + GDP-beta-L-fucose = a beta-D-galactosyl-(1->4)-[alpha-L-fucosyl-(1->3)]-N-acetyl-beta-D-glucosaminyl derivative + GDP + H(+) [RHEA:14257]
  an alpha-Neu5Ac-(2->3)-beta-D-Gal-(1->4)-beta-D-GlcNAc-(1->3)-beta-D-Gal-(1->4)-beta-D-GlcNAc derivative + GDP-beta-L-fucose = an alpha-Neu5Ac-(2->3)-beta-D-Gal-(1->4)-beta-D-GlcNAc-(1->3)-beta-D-Gal-(1->4)-[alpha-L-Fuc-(1->3)]-beta-D-GlcNAc derivative + GDP + H(+) [RHEA:68044]
  an alpha-Neu5Ac-(2->3)-beta-D-Gal-(1->4)-beta-D-GlcNAc6S derivative + GDP-beta-L-fucose = an alpha-Neu5Ac-(2->3)-beta-D-Gal-(1->4)-[alpha-L-Fuc-(1->3)]-beta-D-GlcNAc6S derivative + GDP + H(+) [RHEA:62004]
Member. Genes: Uggt1 (CEPGRY_R13351, A0A7L3SCL2)
  N(4)-(alpha-D-Man-(1->2)-alpha-D-Man-(1->2)-alpha-D-Man-(1->3)-[alpha-D-Man-(1->2)-alpha-D-Man-(1->3)-[alpha-D-Man-(1->2)-alpha-D-Man-(1->6)]-alpha-D-Man-(1->6)]-beta-D-Man-(1->4)-beta-D-GlcNAc-(1->4)-beta-D-GlcNAc)-L-asparaginyl-[protein] (N-glucan mannose isomer 9A1,2,3B1,2,3) + UDP-alpha-D-glucose = N(4)-(alpha-D-Glc-(1->3)-alpha-D-Man-(1->2)-alpha-D-Man-(1->2)-alpha-D-Man-(1->3)-[alpha-D-Man-(1->2)-alpha-D-Man-(1->3)-[alpha-D-Man-(1->2)-alpha-D-Man-(1->6)]-alpha-D-Man-(1->6)]-beta-D-Man-(1->4)-beta-D-GlcNAc-(1->4)-beta-D-GlcNAc)-L-asparaginyl-[protein] + UDP + H(+) [RHEA:61304]
Member: peptide-O-fucosyltransferase (EC 2.4.1.221). Genes: Fut10 (CEPGRY_R05654, A0A7L3S692)
  L-seryl-[protein] + GDP-beta-L-fucose = 3-O-(alpha-L-fucosyl)-L-seryl-[protein] + GDP + H(+) [RHEA:63644]
  L-threonyl-[protein] + GDP-beta-L-fucose = 3-O-(alpha-L-fucosyl)-L-threonyl-[protein] + GDP + H(+) [RHEA:70491]
Member: peptide-O-fucosyltransferase (EC 2.4.1.221). Genes: Fut11 (CEPGRY_R08284, A0A7L3R7S9), Pofut1 (CEPGRY_R12803, A0A7L3RYL1)
  L-threonyl-[protein] + GDP-beta-L-fucose = 3-O-(alpha-L-fucosyl)-L-threonyl-[protein] + GDP + H(+) [RHEA:70491]
  L-seryl-[protein] + GDP-beta-L-fucose = 3-O-(alpha-L-fucosyl)-L-seryl-[protein] + GDP + H(+) [RHEA:63644]
Member: polyprenal reductase (EC 1.3.1.94); 3-oxo-5alpha-steroid 4-dehydrogenase (NADP(+)) (EC 1.3.1.22). Genes: Srd5a3 (CEPGRY_R11204, A0A7L3R9C8)
  a di-trans,poly-cis-dolichal + NADP(+) = a di-trans,poly-cis-polyprenal + NADPH + H(+) [RHEA:80727]
  a 3-oxo-5alpha-steroid + NADP(+) = a 3-oxo-Delta(4)-steroid + NADPH + H(+) [RHEA:54384]
  androst-4-ene-3,17-dione + NADPH + H(+) = 5alpha-androstan-3,17-dione + NADP(+) [RHEA:50816]
  17beta-hydroxy-5alpha-androstan-3-one + NADP(+) = testosterone + NADPH + H(+) [RHEA:50820]
Other members. Genes: Ext1 (CEPGRY_R06659, A0A7L3R6X6), Tusc3 (CEPGRY_R11201, A0A7L3R9N6), Rpn1 (CEPGRY_R13964, A0A7L3R9Y4), Dpm2 (CEPGRY_R09832, A0A7L3RBK6), Tmtc2 (CEPGRY_R02043, A0A7L3RCP0), Ostc (CEPGRY_R06058, A0A7L3RFZ0), Alg8 (CEPGRY_R01354, A0A7L3RHV1), Tmtc4 (CEPGRY_R08778, A0A7L3RHY4), Galnt13 (CEPGRY_R04669, A0A7L3RN56), B4galt3_0 (CEPGRY_R05974, A0A7L3RRI1), Magt1 (CEPGRY_R00836, A0A7L3RUN1), Tmtc3 (CEPGRY_R09547, A0A7L3RW43), Galnt4 (CEPGRY_R15450, A0A7L3RXN5), Ogt (CEPGRY_R04219, A0A7L3S0N2), Galnt9 (CEPGRY_R05202, A0A7L3S275), Ext1c (CEPGRY_R06890, A0A7L3S2V5), Rpn2 (CEPGRY_R08905, A0A7L3S3N7), Galnt17 (CEPGRY_R10854, A0A7L3S5N1), Dad1 (CEPGRY_R11763, A0A7L3S5Z6), Ddost (CEPGRY_R07111, A0A7L3S6P0), Alg9 (CEPGRY_R05704, A0A7L3SB54), Dpm3 (CEPGRY_R15175, A0A7L3SDS5)
